# Cytoskeleton organisation > microfilament network > actin polymerisation > actin-depolymerizing factor (ADF)

Organism: Phyllostachys edulis
Source: MapMan bin assignment (PLAZA 5.0)

Genes assigned to this bin (24):
PH02Gene03137 PH02Gene05016 PH02Gene06080 PH02Gene06081 PH02Gene06921 PH02Gene07472 PH02Gene10362 PH02Gene13083 PH02Gene13463 PH02Gene14153 PH02Gene15621 PH02Gene15629 PH02Gene18040 PH02Gene20338 PH02Gene23394 PH02Gene26252 PH02Gene27496 PH02Gene31524 PH02Gene32408 PH02Gene39107 PH02Gene42068 PH02Gene42523 PH02Gene43013 PH02Gene43911

Identifier: 20.2.2.8
Parent bin: Cytoskeleton organisation > microfilament network > actin polymerisation
